Organism: Oryza sativa Japonica Group

Ligands in cell-cell communication lists:
1. LAC3 (Laccase-3): listed by PlantPhoneDB; from orthologs
2. Os06g0274800: listed by PlantPhoneDB; from orthologs

Receptor: BLE3
Protein name: CASP-like protein BLE3